Lipoic acid metabolism - Maioricimonas rarisocia
KEGG pathway mri00785
Organism: Maioricimonas rarisocia (Prokaryotes > Bacteria > Planctomycetota > Maioricimonas)
Derived from the reference map by orthology, which does not show that the pathway is active here.
Class: Metabolism > Metabolism of cofactors and vitamins

## Pyruvate oxidation, pyruvate => acetyl-CoA (module M00307, complete in this genome)
1) Pyruvate + Thiamin diphosphate => 2-(alpha-Hydroxyethyl)thiamine diphosphate. Pyruvate + Thiamin diphosphate <=> 2-(alpha-Hydroxyethyl)thiamine diphosphate + CO2 (R00014, EC 1.2.4.1). Catalysed by pyruvate dehydrogenase E1 component: aceE (Mal4_36650).
2) 2-(alpha-Hydroxyethyl)thiamine diphosphate + Enzyme N6-(lipoyl)lysine <=> [Dihydrolipoyllysine-residue acetyltransferase] S-acetyldihydrolipoyllysine + Thiamin diphosphate (R03270, EC 1.2.4.1). Catalysed by pyruvate dehydrogenase E1 component: aceE.
3) [Dihydrolipoyllysine-residue acetyltransferase] S-acetyldihydrolipoyllysine => Acetyl-CoA + Enzyme N6-(dihydrolipoyl)lysine. Acetyl-CoA + Enzyme N6-(dihydrolipoyl)lysine <=> CoA + [Dihydrolipoyllysine-residue acetyltransferase] S-acetyldihydrolipoyllysine (R02569, EC 2.3.1.12). Catalysed by pyruvate dehydrogenase E2 component (dihydrolipoyllysine-residue acetyltransferase): aceF (Mal4_31770).
- Alternative to steps 1-3: Pyruvate => Acetyl-CoA. Pyruvate + CoA + NAD+ <=> Acetyl-CoA + CO2 + NADH + H+ (R00209, EC 1.2.1.104). Catalysed by pyruvate dehydrogenase E1 component: aceE; dihydrolipoyl dehydrogenase: lpd3 (Mal4_26920), lpdA (Mal4_41210); pyruvate dehydrogenase E2 component (dihydrolipoyllysine-residue acetyltransferase): aceF. Alternatively: 2 Reduced ferredoxin + Acetyl-CoA + CO2 + 2 H+ <=> 2 Oxidized ferredoxin + Pyruvate + CoA (R01196, EC 1.2.7.1). Catalysed by pyruvate-ferredoxin/flavodoxin oxidoreductase: nifJ (Mal4_54100). Alternatively: Pyruvate + CoA + Oxidized flavodoxin <=> Acetyl-CoA + CO2 + Reduced flavodoxin (R10866, EC 1.2.8.1). Catalysed by pyruvate-ferredoxin/flavodoxin oxidoreductase: nifJ.
4) Enzyme N6-(dihydrolipoyl)lysine <=> Enzyme N6-(lipoyl)lysine. Enzyme N6-(dihydrolipoyl)lysine + NAD+ <=> Enzyme N6-(lipoyl)lysine + NADH + H+ (R07618, EC 1.8.1.4). Catalysed by dihydrolipoyl dehydrogenase: lpd3, lpdA.

## Lipoic acid biosynthesis, plants and bacteria, octanoyl-ACP => dihydrolipoyl-E2/H (module M00881, complete in this genome)
1) Octanoyl-[acp] => [Lipoyl-carrier protein E2]-N6-octanoyl-L-lysine. Octanoyl-[acp] + Lipoyl-carrier protein E2 <=> [Lipoyl-carrier protein E2]-N6-octanoyl-L-lysine + Acyl-carrier protein (R12427, EC 2.3.1.181). Catalysed by lipoyl(octanoyl) transferase: lipB (Mal4_30860).
2) [Lipoyl-carrier protein E2]-N6-octanoyl-L-lysine => Enzyme N6-(dihydrolipoyl)lysine. [Lipoyl-carrier protein E2]-N6-octanoyl-L-lysine + [Fe-S] cluster scaffold protein carrying a [4Fe-4S]2+ cluster + 2 S-Adenosyl-L-methionine + 2 Reduced [2Fe-2S] ferredoxin + 8 H+ <=> Enzyme N6-(dihydrolipoyl)lysine + [Fe-S] cluster scaffold protein + 2 Hydrogen sulfide + 4 Fe2+ + 2 L-Methionine + 2 5'-Deoxyadenosine + 2 Oxidized [2Fe-2S] ferredoxin (R12423, EC 2.8.1.8). Catalysed by lipoyl synthase: lipA (Mal4_30870).
3) From the substrate of step 1: Octanoyl-[acp] => [Glycine cleavage system H]-N6-octanoyl-L-lysine. Octanoyl-[acp] + Glycine cleavage system H <=> [Glycine cleavage system H]-N6-octanoyl-L-lysine + Acyl-carrier protein (R12428, EC 2.3.1.181). Catalysed by lipoyl(octanoyl) transferase: lipB; lipoyl(octanoyl) transferase: lipM (Mal4_30070).
4) [Glycine cleavage system H]-N6-octanoyl-L-lysine => Dihydrolipoylprotein. [Glycine cleavage system H]-N6-octanoyl-L-lysine + [Fe-S] cluster scaffold protein carrying a [4Fe-4S]2+ cluster + 2 S-Adenosyl-L-methionine + 2 Reduced [2Fe-2S] ferredoxin + 8 H+ <=> Dihydrolipoylprotein + [Fe-S] cluster scaffold protein + 2 Hydrogen sulfide + 4 Fe2+ + 2 L-Methionine + 2 5'-Deoxyadenosine + 2 Oxidized [2Fe-2S] ferredoxin (R12424, EC 2.8.1.8). Catalysed by lipoyl synthase: lipA.

## Glycine cleavage system (module M00621, complete in this genome)
1) Glycine + Lipoylprotein <=> [Protein]-S8-aminomethyldihydrolipoyllysine + CO2 (R03425, EC 1.4.4.2). Catalysed by glycine cleavage system P protein (glycine dehydrogenase) subunit 1: gcvPA (Mal4_30090); glycine cleavage system P protein (glycine dehydrogenase) subunit 2: gcvPB (Mal4_30080).
2) [Protein]-S8-aminomethyldihydrolipoyllysine + Tetrahydrofolate <=> Dihydrolipoylprotein + 5,10-Methylenetetrahydrofolate + Ammonia (R04125, EC 2.1.2.10). Catalysed by glycine cleavage system T protein (aminomethyltransferase): gcvT_2 (Mal4_42540).
3) Dihydrolipoylprotein <=> Lipoylprotein. Dihydrolipoylprotein + NAD+ <=> Lipoylprotein + NADH + H+ (R03815, EC 1.8.1.4). Catalysed by dihydrolipoyl dehydrogenase: lpd3, lpdA.
4) From the substrate of step 2: Glycine + Tetrahydrofolate => Ammonia + 5,10-Methylenetetrahydrofolate. Glycine + Tetrahydrofolate + NAD+ <=> 5,10-Methylenetetrahydrofolate + Ammonia + CO2 + NADH + H+ (R01221, EC 1.4.1.27). Catalysed by glycine cleavage system P protein (glycine dehydrogenase) subunit 1: gcvPA; glycine cleavage system P protein (glycine dehydrogenase) subunit 2: gcvPB; dihydrolipoyl dehydrogenase: lpd3, lpdA; glycine cleavage system T protein (aminomethyltransferase): gcvT_2; glycine cleavage system H protein: gcvH_1 (Mal4_16190), gcvH_2 (Mal4_30100).

## Further reactions
- 2-Oxoglutarate + Thiamin diphosphate => 3-Carboxy-1-hydroxypropyl-ThPP. 2-Oxoglutarate + Thiamin diphosphate <=> 3-Carboxy-1-hydroxypropyl-ThPP + CO2 (R00621, EC 1.2.4.2). Catalysed by 2-oxoglutarate dehydrogenase E1 component: sucA (Mal4_26900).
- 3-Carboxy-1-hydroxypropyl-ThPP + Enzyme N6-(lipoyl)lysine <=> [Dihydrolipoyllysine-residue succinyltransferase] S-succinyldihydrolipoyllysine + Thiamin diphosphate (R03316, EC 1.2.4.2). Catalysed by 2-oxoglutarate dehydrogenase E1 component: sucA.
- [Dihydrolipoyllysine-residue succinyltransferase] S-glutaryldihydrolipoyllysine => Enzyme N6-(dihydrolipoyl)lysine + Glutaryl-CoA. Glutaryl-CoA + Enzyme N6-(dihydrolipoyl)lysine <=> CoA + [Dihydrolipoyllysine-residue succinyltransferase] S-glutaryldihydrolipoyllysine (R02571, EC 2.3.1.61). Catalysed by 2-oxoglutarate dehydrogenase E2 component (dihydrolipoamide succinyltransferase): sucB (Mal4_26910).
- [Dihydrolipoyllysine-residue succinyltransferase] S-succinyldihydrolipoyllysine => Succinyl-CoA + Enzyme N6-(dihydrolipoyl)lysine. Succinyl-CoA + Enzyme N6-(dihydrolipoyl)lysine <=> CoA + [Dihydrolipoyllysine-residue succinyltransferase] S-succinyldihydrolipoyllysine (R02570, EC 2.3.1.61). Catalysed by 2-oxoglutarate dehydrogenase E2 component (dihydrolipoamide succinyltransferase): sucB.

## Modules complete in this genome
- Glycine cleavage system (M00621)
- Pyruvate oxidation, pyruvate => acetyl-CoA (M00307)
- Lipoic acid biosynthesis, plants and bacteria, octanoyl-ACP => dihydrolipoyl-E2/H (M00881)
